Pectin degradation in Hibiscus syriacus

Class: Glycan metabolism. Proteins placed by automatic annotation (unreviewed entries).

Sub-pathway: 2-dehydro-3-deoxy-D-gluconate from pectin
Step 1 of 5: pectinesterase (EC 3.1.1.11). Genes: F3Y22_tig00117034pilonHSYRG01725 (A0A6A2WC61), F3Y22_tig00117005pilonHSYRG00145 (A0A6A2WD31), F3Y22_tig00117005pilonHSYRG00144 (A0A6A2WD49), F3Y22_tig00116974pilonHSYRG00140 (A0A6A2WH39), F3Y22_tig00116971pilonHSYRG00505 (A0A6A2WI43), F3Y22_tig00116970pilonHSYRG00291 (A0A6A2WJP0), F3Y22_tig00116962pilonHSYRG00704 (A0A6A2WL04), F3Y22_tig00116951pilonHSYRG00482 (A0A6A2WMM1), F3Y22_tig00112634pilonHSYRG00040 (A0A6A2WUU2), F3Y22_tig00112634pilonHSYRG00038 (A0A6A2WVP4), F3Y22_tig00112523pilonHSYRG00257 (A0A6A2WW72), F3Y22_tig00116962pilonHSYRG00703 (A0A6A2WWC5), F3Y22_tig00112352pilonHSYRG00006 (A0A6A2X066), F3Y22_tig00112352pilonHSYRG00001 (A0A6A2X0S4), F3Y22_tig00113156pilonHSYRG00089 (A0A6A2X2I2), F3Y22_tig00112249pilonHSYRG00311 (A0A6A2X3L7), F3Y22_tig00112812pilonHSYRG00044 (A0A6A2X5P6), F3Y22_tig00112159pilonHSYRG00352 (A0A6A2X657), F3Y22_tig00116975pilonHSYRG00057 (A0A6A2X7H4), F3Y22_tig00111983pilonHSYRG00067 (A0A6A2X8C6), F3Y22_tig00111941pilonHSYRG00244 (A0A6A2X8N1), F3Y22_tig00112507pilonHSYRG00005 (A0A6A2XA07), F3Y22_tig00111848pilonHSYRG00345 (A0A6A2XAP6), F3Y22_tig00111843pilonHSYRG00068 (A0A6A2XAY6), F3Y22_tig00111774pilonHSYRG00189 (A0A6A2XD86), F3Y22_tig00112383pilonHSYRG00477 (A0A6A2XDM7), F3Y22_tig00112614pilonHSYRG00128 (A0A6A2XE32), F3Y22_tig00117032pilonHSYRG00218 (A0A6A2XFV8), F3Y22_tig00111640pilonHSYRG00232 (A0A6A2XIG2), F3Y22_tig00116970pilonHSYRG00287 (A0A6A2XJX4), F3Y22_tig00112352pilonHSYRG00010 (A0A6A2XLR0), F3Y22_tig00111504pilonHSYRG00019 (A0A6A2XPA9), F3Y22_tig00111503pilonHSYRG00010 (A0A6A2XPJ5), F3Y22_tig00111402pilonHSYRG01129 (A0A6A2XRU1), F3Y22_tig00111774pilonHSYRG00182 (A0A6A2XUX1), F3Y22_tig00116958pilonHSYRG00190 (A0A6A2XV56), F3Y22_tig00112503pilonHSYRG00196 (A0A6A2XW54), F3Y22_tig00111937pilonHSYRG00017 (A0A6A2XXM8), F3Y22_tig00111769pilonHSYRG00156 (A0A6A2Y188), F3Y22_tig00112249pilonHSYRG00296 (A0A6A2Y1W7), F3Y22_tig00112530pilonHSYRG00239 (A0A6A2Y5G4), F3Y22_tig00112249pilonHSYRG00273 (A0A6A2Y7L9), F3Y22_tig00111458pilonHSYRG00094 (A0A6A2Y868), F3Y22_tig00112249pilonHSYRG00265 (A0A6A2YAV0), F3Y22_tig00112352pilonHSYRG00007 (A0A6A2YAW1), F3Y22_tig00111837pilonHSYRG00147 (A0A6A2YC15), F3Y22_tig00111644pilonHSYRG00115 (A0A6A2YCA8), F3Y22_tig00112226pilonHSYRG00049 (A0A6A2YCT6), F3Y22_tig00111983pilonHSYRG00123 (A0A6A2YD41), F3Y22_tig00111540pilonHSYRG00245 (A0A6A2YEA7), F3Y22_tig00111983pilonHSYRG00080 (A0A6A2YEH6), F3Y22_tig00111402pilonHSYRG00700 (A0A6A2YGL6), F3Y22_tig00111671pilonHSYRG00132 (A0A6A2YIM6), F3Y22_tig00111659pilonHSYRG00128 (A0A6A2YIS3), F3Y22_tig00111372pilonHSYRG00190 (A0A6A2YN01), F3Y22_tig00111311pilonHSYRG00160 (A0A6A2YQI3), F3Y22_tig00111238pilonHSYRG00290 (A0A6A2YTE7), F3Y22_tig00111166pilonHSYRG00015 (A0A6A2YWH8), F3Y22_tig00111105pilonHSYRG00127 (A0A6A2YZ83), F3Y22_tig00111105pilonHSYRG00984 (A0A6A2YZH7), F3Y22_tig00111105pilonHSYRG00960 (A0A6A2Z0I4), F3Y22_tig00111098pilonHSYRG00080 (A0A6A2Z1W6), F3Y22_tig00111013pilonHSYRG00188 (A0A6A2Z7B1), F3Y22_tig00110986pilonHSYRG00024 (A0A6A2Z8Y2), F3Y22_tig00110962pilonHSYRG00046 (A0A6A2Z9N8), F3Y22_tig00110940pilonHSYRG00067 (A0A6A2ZB05), F3Y22_tig00110962pilonHSYRG00047 (A0A6A2ZB36), F3Y22_tig00110940pilonHSYRG00066 (A0A6A2ZC53), F3Y22_tig00110933pilonHSYRG00329 (A0A6A2ZCN7), F3Y22_tig00110893pilonHSYRG00916 (A0A6A2ZG66), F3Y22_tig00110863pilonHSYRG00080 (A0A6A2ZKM9), F3Y22_tig00110794pilonHSYRG00107 (A0A6A2ZNU5), F3Y22_tig00110794pilonHSYRG00149 (A0A6A2ZNX1), F3Y22_tig00110788pilonHSYRG00477 (A0A6A2ZQ83), F3Y22_tig00110793pilonHSYRG00020 (A0A6A2ZQR6), F3Y22_tig00110783pilonHSYRG00293 (A0A6A2ZRR1), F3Y22_tig00110777pilonHSYRG00354 (A0A6A2ZT47), F3Y22_tig00110621pilonHSYRG00204 (A0A6A2ZZF8), F3Y22_tig00110602pilonHSYRG00078 (A0A6A3A186), F3Y22_tig00110600pilonHSYRG00031 (A0A6A3A1Q5), F3Y22_tig00110600pilonHSYRG00033 (A0A6A3A2H6), F3Y22_tig00110602pilonHSYRG00077 (A0A6A3A4J7), F3Y22_tig00110600pilonHSYRG00032 (A0A6A3A4R8), F3Y22_tig00110569pilonHSYRG00043 (A0A6A3A630), F3Y22_tig00110597pilonHSYRG01286 (A0A6A3A793), F3Y22_tig00110557pilonHSYRG00277 (A0A6A3A7M4), F3Y22_tig00110556pilonHSYRG00656 (A0A6A3A8L0), F3Y22_tig00110548pilonHSYRG00460 (A0A6A3A9N4), F3Y22_tig00110570pilonHSYRG00093 (A0A6A3A9T4), F3Y22_tig00110569pilonHSYRG00348 (A0A6A3AA21), F3Y22_tig00110549pilonHSYRG00139 (A0A6A3ADW7), F3Y22_tig00110467pilonHSYRG00072 (A0A6A3AG74), F3Y22_tig00110472pilonHSYRG00511 (A0A6A3AKU4), F3Y22_tig00110461pilonHSYRG00159 (A0A6A3ALG5), F3Y22_tig00110429pilonHSYRG01274 (A0A6A3AR97), F3Y22_tig00110388pilonHSYRG00088 (A0A6A3ASG0), F3Y22_tig00110393pilonHSYRG00170 (A0A6A3AST2), F3Y22_tig00110403pilonHSYRG00146 (A0A6A3ATE8), F3Y22_tig00110348pilonHSYRG00192 (A0A6A3AU67), F3Y22_tig00110383pilonHSYRG00043 (A0A6A3AXI0), F3Y22_tig00110338pilonHSYRG00218 (A0A6A3AY39), F3Y22_tig00110356pilonHSYRG00061 (A0A6A3AYN9), F3Y22_tig00110348pilonHSYRG00191 (A0A6A3AZL6), F3Y22_tig00110319pilonHSYRG00342 (A0A6A3B280), F3Y22_tig00110270pilonHSYRG00153 (A0A6A3B6M2), F3Y22_tig00110287pilonHSYRG00052 (A0A6A3B6X1), F3Y22_tig00110201pilonHSYRG00169 (A0A6A3BAH9), F3Y22_tig00110216pilonHSYRG00053 (A0A6A3BAX9), F3Y22_tig00110223pilonHSYRG00113 (A0A6A3BB45), F3Y22_tig00110247pilonHSYRG00035 (A0A6A3BBN4), F3Y22_tig00110257pilonHSYRG00035 (A0A6A3BC47), F3Y22_tig00110198pilonHSYRG00017 (A0A6A3BCC6), F3Y22_tig00110201pilonHSYRG00171 (A0A6A3BDN5), F3Y22_tig00110206pilonHSYRG00508 (A0A6A3BE24), F3Y22_tig00110198pilonHSYRG00015 (A0A6A3BE66), F3Y22_tig00110156pilonHSYRG00101 (A0A6A3BKL8), F3Y22_tig00110044pilonHSYRG00175 (A0A6A3BKM8), F3Y22_tig00110019pilonHSYRG00017 (A0A6A3BM86), F3Y22_tig00110156pilonHSYRG00102 (A0A6A3BMA3), F3Y22_tig00110044pilonHSYRG00178 (A0A6A3BND0), F3Y22_tig00110114pilonHSYRG00524 (A0A6A3BNI2), F3Y22_tig00109987pilonHSYRG00291 (A0A6A3BPT1), F3Y22_tig00109972pilonHSYRG00347 (A0A6A3BQP2), F3Y22_tig00109987pilonHSYRG00059 (A0A6A3BQY3), F3Y22_tig00109987pilonHSYRG00109 (A0A6A3BTQ1), F3Y22_tig00018833pilonHSYRG00024 (A0A6A3BV45), F3Y22_tig00109972pilonHSYRG00350 (A0A6A3BWA2), F3Y22_tig00016563pilonHSYRG00102 (A0A6A3BWZ1), F3Y22_tig00014773pilonHSYRG00044 (A0A6A3BZ39), F3Y22_tig00013960pilonHSYRG00259 (A0A6A3C0G3), F3Y22_tig00014773pilonHSYRG00045 (A0A6A3C0X9), F3Y22_tig00014614pilonHSYRG00002 (A0A6A3C136), F3Y22_tig00013386pilonHSYRG00028 (A0A6A3C164), F3Y22_tig00012523pilonHSYRG00041 (A0A6A3C4E9), F3Y22_tig00014304pilonHSYRG00006 (A0A6A3C4N3), F3Y22_tig00010533pilonHSYRG00149 (A0A6A3C5H4), F3Y22_tig00012724pilonHSYRG00014 (A0A6A3C6J5), F3Y22_tig00008013pilonHSYRG00093 (A0A6A3CBA1), F3Y22_tig00005465pilonHSYRG00108 (A0A6A3CFJ5), F3Y22_tig00006858pilonHSYRG00006 (A0A6A3CGG9), F3Y22_tig00004797pilonHSYRG00031 (A0A6A3CGT0), F3Y22_tig00004198pilonHSYRG00024 (A0A6A3CH38), F3Y22_tig00004374pilonHSYRG00009 (A0A6A3CI90), F3Y22_tig00004198pilonHSYRG00010 (A0A6A3CIH3), F3Y22_tig00004779pilonHSYRG00034 (A0A6A3CLG0), F3Y22_tig00004198pilonHSYRG00029 (A0A6A3CLW3), F3Y22_tig00004198pilonHSYRG00023 (A0A6A3CNC3), F3Y22_tig00002841pilonHSYRG00037 (A0A6A3CR16), F3Y22_tig00001731pilonHSYRG00063 (A0A6A3CU21), F3Y22_tig00001120pilonHSYRG00163 (A0A6A3CW87), F3Y22_tig00001644pilonHSYRG00698 (A0A6A3CXI8), F3Y22_tig00002317pilonHSYRG00153 (A0A6A3CXN9), F3Y22_tig00000778pilonHSYRG00286 (A0A6A3CYI1), F3Y22_tig00001818pilonHSYRG00168 (A0A6A3CZY8), F3Y22_tig00000340pilonHSYRG00149 (A0A6A3D0N8), F3Y22_tig00000329pilonHSYRG00122 (A0A6A3D9H5)
  [(1->4)-alpha-D-galacturonosyl methyl ester](n) + n H2O = [(1->4)-alpha-D-galacturonosyl](n) + n methanol + n H(+) [RHEA:22380]

Not placed at a step:
Other members. Genes: F3Y22_tig00117056pilonHSYRG01040 (A0A6A2WDQ0), F3Y22_tig00117056pilonHSYRG01350 (A0A6A2WDY5), F3Y22_tig00116975pilonHSYRG00094 (A0A6A2WGH2), F3Y22_tig00116975pilonHSYRG00092 (A0A6A2WID4), F3Y22_tig00116962pilonHSYRG01009 (A0A6A2WLB0), F3Y22_tig00113725pilonHSYRG00718 (A0A6A2WML1), F3Y22_tig00113338pilonHSYRG00024 (A0A6A2WPP5), F3Y22_tig00112968pilonHSYRG00026 (A0A6A2WR74), F3Y22_tig00116970pilonHSYRG00304 (A0A6A2WTB2), F3Y22_tig00112530pilonHSYRG00095 (A0A6A2WWG9), F3Y22_tig00112343pilonHSYRG00164 (A0A6A2X134), F3Y22_tig00112285pilonHSYRG00296 (A0A6A2X1U6), F3Y22_tig00116970pilonHSYRG00312 (A0A6A2X9I7), F3Y22_tig00117056pilonHSYRG01082 (A0A6A2XBY1), F3Y22_tig00112634pilonHSYRG00014 (A0A6A2XDF1), F3Y22_tig00111769pilonHSYRG00010 (A0A6A2XEM1), F3Y22_tig00111701pilonHSYRG00009 (A0A6A2XGV4), F3Y22_tig00111640pilonHSYRG00234 (A0A6A2XJI4), F3Y22_tig00111640pilonHSYRG00233 (A0A6A2XKD0), F3Y22_tig00113156pilonHSYRG00057 (A0A6A2XKY5), F3Y22_tig00111877pilonHSYRG00333 (A0A6A2XQ27), F3Y22_tig00116971pilonHSYRG00521 (A0A6A2XQ39), F3Y22_tig00111503pilonHSYRG00009 (A0A6A2XQ83), F3Y22_tig00111772pilonHSYRG00014 (A0A6A2XUZ7), F3Y22_tig00116970pilonHSYRG00302 (A0A6A2XWY7), F3Y22_tig00112352pilonHSYRG00014 (A0A6A2XZ84), F3Y22_tig00112762pilonHSYRG00027 (A0A6A2XZQ5), F3Y22_tig00111827pilonHSYRG00024 (A0A6A2XZR8), F3Y22_tig00111621pilonHSYRG00400 (A0A6A2XZY8), F3Y22_tig00111693pilonHSYRG00101 (A0A6A2Y3C3), F3Y22_tig00112490pilonHSYRG00062 (A0A6A2Y3Q2), F3Y22_tig00112949pilonHSYRG00009 (A0A6A2Y4J5), F3Y22_tig00112285pilonHSYRG00606 (A0A6A2Y6Z4), F3Y22_tig00112501pilonHSYRG00074 (A0A6A2Y8U3), F3Y22_tig00112124pilonHSYRG00022 (A0A6A2Y9C0), F3Y22_tig00112293pilonHSYRG00297 (A0A6A2Y9S6), F3Y22_tig00111848pilonHSYRG00347 (A0A6A2YBN4), F3Y22_tig00112249pilonHSYRG00292 (A0A6A2YCH4), F3Y22_tig00111812pilonHSYRG00026 (A0A6A2YEU3), F3Y22_tig00111542pilonHSYRG00028 (A0A6A2YHF2), F3Y22_tig00111402pilonHSYRG00159 (A0A6A2YL32), F3Y22_tig00111273pilonHSYRG00117 (A0A6A2YRT3), F3Y22_tig00111276pilonHSYRG00097 (A0A6A2YS79), F3Y22_tig00111273pilonHSYRG00118 (A0A6A2YSY4), F3Y22_tig00111238pilonHSYRG00291 (A0A6A2YT13), F3Y22_tig00111221pilonHSYRG00027 (A0A6A2YVE2), F3Y22_tig00111160pilonHSYRG00012 (A0A6A2YWY4), F3Y22_tig00111088pilonHSYRG00252 (A0A6A2Z340), F3Y22_tig00111022pilonHSYRG00390 (A0A6A2Z5J0), F3Y22_tig00111005pilonHSYRG00050 (A0A6A2Z7I8), F3Y22_tig00110988pilonHSYRG00437 (A0A6A2Z9Y1), F3Y22_tig00111008pilonHSYRG00332 (A0A6A2Z9Y6), F3Y22_tig00110940pilonHSYRG00042 (A0A6A2ZAY3), F3Y22_tig00110946pilonHSYRG00081 (A0A6A2ZB34), F3Y22_tig00110940pilonHSYRG00456 (A0A6A2ZCA2), F3Y22_tig00110940pilonHSYRG00453 (A0A6A2ZCR5), F3Y22_tig00110933pilonHSYRG00302 (A0A6A2ZDI2), F3Y22_tig00110903pilonHSYRG00033 (A0A6A2ZFF9), F3Y22_tig00110895pilonHSYRG00731 (A0A6A2ZFR1), F3Y22_tig00110888pilonHSYRG00049 (A0A6A2ZHX0), F3Y22_tig00110888pilonHSYRG00048 (A0A6A2ZIV2), F3Y22_tig00110858pilonHSYRG00150 (A0A6A2ZJP0), F3Y22_tig00110840pilonHSYRG00178 (A0A6A2ZL08), F3Y22_tig00110788pilonHSYRG00548 (A0A6A2ZRR4), F3Y22_tig00110785pilonHSYRG00150 (A0A6A2ZS44), F3Y22_tig00110783pilonHSYRG00137 (A0A6A2ZU52), F3Y22_tig00110705pilonHSYRG00165 (A0A6A2ZVF6), F3Y22_tig00110678pilonHSYRG00271 (A0A6A2ZXJ4), F3Y22_tig00110621pilonHSYRG00205 (A0A6A2ZZE7), F3Y22_tig00110607pilonHSYRG00067 (A0A6A3A0X3), F3Y22_tig00110607pilonHSYRG00065 (A0A6A3A1M3), F3Y22_tig00110621pilonHSYRG00328 (A0A6A3A2E1), F3Y22_tig00110602pilonHSYRG00103 (A0A6A3A4B2), F3Y22_tig00110577pilonHSYRG00171 (A0A6A3A5D6), F3Y22_tig00110597pilonHSYRG00315 (A0A6A3A5I9), F3Y22_tig00110570pilonHSYRG00024 (A0A6A3A5R8), F3Y22_tig00110570pilonHSYRG00019 (A0A6A3A6X1), F3Y22_tig00110557pilonHSYRG00276 (A0A6A3A8Y9), F3Y22_tig00110546pilonHSYRG00022 (A0A6A3ABP3), F3Y22_tig00110547pilonHSYRG00062 (A0A6A3AC35), F3Y22_tig00110482pilonHSYRG00619 (A0A6A3AEY3), F3Y22_tig00110469pilonHSYRG00191 (A0A6A3AFY5), F3Y22_tig00110467pilonHSYRG00073 (A0A6A3AG79), F3Y22_tig00110458pilonHSYRG00468 (A0A6A3ALM6), F3Y22_tig00110429pilonHSYRG00150 (A0A6A3AQV4), F3Y22_tig00110384pilonHSYRG00975 (A0A6A3ARW6), F3Y22_tig00110391pilonHSYRG00132 (A0A6A3AS73), F3Y22_tig00110410pilonHSYRG00047 (A0A6A3ASB6), F3Y22_tig00110384pilonHSYRG00241 (A0A6A3ASM0), F3Y22_tig00110391pilonHSYRG00180 (A0A6A3AUU8), F3Y22_tig00110325pilonHSYRG00138 (A0A6A3AZQ4), F3Y22_tig00110328pilonHSYRG00229 (A0A6A3B0L7), F3Y22_tig00110321pilonHSYRG00337 (A0A6A3B0T2), F3Y22_tig00110332pilonHSYRG01373 (A0A6A3B0Z3), F3Y22_tig00110328pilonHSYRG01123 (A0A6A3B4N7), F3Y22_tig00110287pilonHSYRG00039 (A0A6A3B6V8), F3Y22_tig00110287pilonHSYRG00051 (A0A6A3B720), F3Y22_tig00110206pilonHSYRG00098 (A0A6A3BBX4), F3Y22_tig00110206pilonHSYRG00371 (A0A6A3BCD3), F3Y22_tig00110204pilonHSYRG00179 (A0A6A3BEC2), F3Y22_tig00110201pilonHSYRG00172 (A0A6A3BGB2), F3Y22_tig00110187pilonHSYRG00054 (A0A6A3BJ29), F3Y22_tig00110059pilonHSYRG00108 (A0A6A3BKG6), F3Y22_tig00110044pilonHSYRG00156 (A0A6A3BKK2), F3Y22_tig00110156pilonHSYRG00160 (A0A6A3BLS7), F3Y22_tig00110053pilonHSYRG00051 (A0A6A3BLU2), F3Y22_tig00110044pilonHSYRG00392 (A0A6A3BMV1), F3Y22_tig00110020pilonHSYRG00399 (A0A6A3BMW7), F3Y22_tig00110114pilonHSYRG00343 (A0A6A3BNX6), F3Y22_tig00110013pilonHSYRG00537 (A0A6A3BPM4), F3Y22_tig00110019pilonHSYRG00018 (A0A6A3BQH3), F3Y22_tig00109937pilonHSYRG00034 (A0A6A3BRW6), F3Y22_tig00018903pilonHSYRG00013 (A0A6A3BUQ3), F3Y22_tig00017404pilonHSYRG00004 (A0A6A3BWB2), F3Y22_tig00016563pilonHSYRG00022 (A0A6A3BWU3), F3Y22_tig00018744pilonHSYRG00008 (A0A6A3BXK6), F3Y22_tig00014862pilonHSYRG00098 (A0A6A3BYX6), F3Y22_tig00016563pilonHSYRG00031 (A0A6A3C0Q3), F3Y22_tig00012523pilonHSYRG00031 (A0A6A3C245), F3Y22_tig00014614pilonHSYRG00003 (A0A6A3C307), F3Y22_tig00013960pilonHSYRG00243 (A0A6A3C3D0), F3Y22_tig00012036pilonHSYRG00004 (A0A6A3C5M2), F3Y22_tig00010263pilonHSYRG00044 (A0A6A3C7N9), F3Y22_tig00009426pilonHSYRG00009 (A0A6A3CCL6), F3Y22_tig00008706pilonHSYRG00010 (A0A6A3CE80), F3Y22_tig00004355pilonHSYRG00055 (A0A6A3CGH2), F3Y22_tig00004779pilonHSYRG00009 (A0A6A3CHS6), F3Y22_tig00004205pilonHSYRG00007 (A0A6A3CID0), F3Y22_tig00004072pilonHSYRG00257 (A0A6A3CJ71), F3Y22_tig00003041pilonHSYRG00802 (A0A6A3CML2), F3Y22_tig00004198pilonHSYRG00020 (A0A6A3CMZ1), F3Y22_tig00003041pilonHSYRG01017 (A0A6A3CNI0), F3Y22_tig00004072pilonHSYRG00308 (A0A6A3CNL8), F3Y22_tig00003103pilonHSYRG00020 (A0A6A3CRQ0), F3Y22_tig00002840pilonHSYRG01501 (A0A6A3CSG3), F3Y22_tig00002025pilonHSYRG00005 (A0A6A3CT72), F3Y22_tig00002847pilonHSYRG00156 (A0A6A3CUN1), F3Y22_tig00002840pilonHSYRG00079 (A0A6A3CV76), F3Y22_tig00000764pilonHSYRG00195 (A0A6A3CY43), F3Y22_tig00002226pilonHSYRG00016 (A0A6A3CZ66), F3Y22_tig00000764pilonHSYRG00200 (A0A6A3CZD5), F3Y22_tig00000340pilonHSYRG00170 (A0A6A3D129), F3Y22_tig00001297pilonHSYRG00008 (A0A6A3D1U1)
